# Cell cycle organisation > cytokinesis > phragmoplast disassembly > NACK-PQR signalling pathway > MAP-kinase (NRK/MPK)

Organism: Carica papaya
Source: MapMan bin assignment (PLAZA 5.0)

Genes assigned to this bin (4):
Cpa.g.sc139.35 Cpa.g.sc139.47 Cpa.g.sc184.17 Cpa.g.sc343.2

Identifier: 13.4.4.1.4
Parent bin: Cell cycle organisation > cytokinesis > phragmoplast disassembly > NACK-PQR signalling pathway
